A KEGG organism pathway
Organism: Methanobrevibacter smithii (Prokaryotes > Archaea > Methanobacteriota > Methanobrevibacter)
Derived from the reference map by orthology, which does not show that the pathway is active here.

Interactions and regulation (reference wiring, genes placed by orthology)
  Key: -> activation, -| inhibition, => induced expression, =| repressed expression, --- binding, -+- dissociation, ..> indirect effect, -/- lost interaction, ... state change.
  Msm_0264 [iscS] -> Msm_0617 [thiI]

Genes
  Msm_0264: cysteine desulfurase, NifS [K04487; EC 2.8.1.7]
  Msm_0130: molybdenum cofactor biosynthesis protein, MoaE [K03635; EC 2.8.1.12]
  Msm_1406: molybdopterin cofactor biosynthesis protein A, MoaA [K03639; EC 4.1.99.22]
  Msm_1362: molybdenum cofactor biosynthesis protein C, MoaC [K03637; EC 4.6.1.17]
  Msm_0820: molybdenum cofactor biosynthesis protein, MoaB [K03638; EC 2.7.7.75]
  Msm_0617: thiamine biosynthesis ATP pyrophosphatase, ThiI [K03151; EC 2.8.1.4]
  Msm_0552: sulfur transfer protein involved in thiamine biosynthesis [K03154]

The pathway described above: Sulfur relay system - Methanobrevibacter smithii
KEGG pathway msi04122
Class: Genetic Information Processing > Folding, sorting and degradation
